Pathway: Pentose and glucuronate interconversions - Mucispirillum schaedleri
KEGG pathway msch00040
Organism: Mucispirillum schaedleri (Prokaryotes > Bacteria > Deferribacterota > Mucispirillum)
Genes are placed on KEGG's reference pathway by orthology. The organism may not use every step.
Class: Metabolism > Carbohydrate metabolism

[Reactions]
- D-Glucose 1-phosphate => UDP-glucose. UTP + D-Glucose 1-phosphate <=> Diphosphate + UDP-glucose (R00289, EC 2.7.7.9). Catalysed by UTP--glucose-1-phosphate uridylyltransferase: gtaB (N508_000828).
- D-Ribulose 5-phosphate <=> D-Xylulose 5-phosphate (R01529, EC 5.1.3.1). Catalysed by ribulose-phosphate 3-epimerase: rpe (N508_000793).
- D-Ribulose 1-phosphate <=> Glycerone phosphate + Glycolaldehyde (R12696, EC 4.1.2.17). Catalysed by L-fuculose-phosphate aldolase: otnC (N508_000485).
- L-Ribulose 5-phosphate <=> D-Xylulose 5-phosphate (R05850, EC 5.1.3.4). Catalysed by L-ribulose-5-phosphate 4-epimerase: ulaF (N508_001088).
